Organism: Streptomyces venezuelae. Proteins placed by automatic annotation (unreviewed entries).

Sub-pathway: ppGpp from GTP
Step 1 of 2: GTP diphosphokinase (EC 2.7.6.5). Genes: DEJ47_06000 (A0A5P2B6K8)
  GTP + ATP = guanosine 3'-diphosphate 5'-triphosphate + AMP [RHEA:22088]

Pathway: ppGpp biosynthesis (purine metabolism) in Streptomyces venezuelae.
